# Vancomycin resistance - Stenotrophomonas forensis
KEGG pathway sfoe01502
Organism: Stenotrophomonas forensis (Prokaryotes > Bacteria > other Gammaproteobacteria > Stenotrophomonas)
Genes are placed on KEGG's reference pathway by orthology. The organism may not use every step.
Only part of this genome's gene assignments is listed here.
Class: Human Diseases > Drug resistance: antimicrobial

Genes
mraY (K5L94_03185): phospho-N-acetylmuramoyl-pentapeptide-transferase [K01000; EC 2.7.8.13]
alr (K5L94_02235): alanine racemase [K01775; EC 5.1.1.1]
K5L94_03180: UDP-N-acetylmuramoyl-tripeptide--D-alanyl-D-alanine ligase [K01929; EC 6.3.2.10]
murG (K5L94_03195): UDP-N-acetylglucosamine--N-acetylmuramyl-(pentapeptide) pyrophosphoryl-undecaprenol N-acetylglucosamine transferase [K02563; EC 2.4.1.227]
